Mismatch repair - Streptomyces profundus
KEGG pathway sprf03430
Organism: Streptomyces profundus (Prokaryotes > Bacteria > Actinomycetota > Streptomyces)
Derived from the reference map by orthology, which does not show that the pathway is active here.
Class: Genetic Information Processing > Replication and repair

DNA mismatch repair (MMR) is a highly conserved biological pathway that plays a key role in maintaining genomic stability. MMR corrects DNA mismatches generated during DNA replication, thereby preventing mutations from becoming permanent in dividing cells. MMR also suppresses homologous recombination and was recently shown to play a role in DNA damage signaling. Defects in MMR are associated with genome-wide instability, predisposition to certain types of cancer including HNPCC, resistance to certain chemotherapeutic agents, and abnormalities in meiosis and sterility in mammalian systems. The Escherichia coli MMR pathway has been extensively studied and is well characterized. In E. coli, the mismatch-activated MutS-MutL-ATP complex licenses MutH to incise the nearest unmethylated GATC sequence. UvrD and an exonuclease generate a gap. This gap is filled by pol III and DNA ligase. The GATC sites are then methylated by Dam. Several human MMR proteins have been identified based on their homology to E. coli MMR proteins. These include human homologs of MutS and MutL. Although E. coli MutS and MutL proteins are homodimers, human MutS and MutL homologs are heterodimers. The role of hemimethylated dGATC sites as a signal for strand discrimination is not conserved from E. coli to human. Human MMR is presumed to be nick-directed in vivo, and is thought to discriminate daughter and template strands using a strand-specific nick.

Genes
K4G22_08890: ATP-dependent DNA helicase UvrD2 [K03657; EC 5.6.2.4]
K4G22_08905: ATP-dependent helicase [K03657; EC 5.6.2.4]
pcrA (K4G22_10330): (GenBank) DNA helicase PcrA [K03657; EC 5.6.2.4]
xseA (K4G22_09330): (GenBank) exodeoxyribonuclease VII large subunit [K03601; EC 3.1.11.6]
K4G22_09335: exodeoxyribonuclease VII small subunit [K03602; EC 3.1.11.6]
K4G22_15400: 3'-5' exonuclease [K10857; EC 3.1.11.-]
K4G22_14950: single-stranded DNA-binding protein [K03111]
dnaE (K4G22_05100): (GenBank) DNA polymerase III subunit alpha [K02337; EC 2.7.7.7]
dnaN (K4G22_14815): (GenBank) DNA polymerase III subunit beta [K02338; EC 2.7.7.7]
K4G22_15665: DNA polymerase III subunit gamma and tau [K02343; EC 2.7.7.7]
holA (K4G22_21865): (GenBank) DNA polymerase III subunit delta [K02340; EC 2.7.7.7]
K4G22_16150: DNA polymerase III subunit delta' [K02341; EC 2.7.7.7]
K4G22_04045: DEDDh family exonuclease [K02342; EC 2.7.7.7]
ligA (K4G22_23545): (GenBank) NAD-dependent DNA ligase LigA [K01972; EC 6.5.1.2]
